A KEGG organism pathway
Organism: Lotus japonicus (Eukaryotes > Plants > Eudicots > Pea family)
The steps and any description are KEGG's general ones. This genome's genes are matched to them by orthology.

Reactions:
  L-Selenocysteine => L-Alanine + Hydrogen selenide. L-Selenocysteine + Reduced acceptor <=> Hydrogen selenide + L-Alanine + Acceptor (R03599, EC 4.4.1.16). Catalysed by cysteine desulfurase / selenocysteine lyase: Lj6g3v1692380.1.
  Selenate => Adenylyl selenate. ATP + Selenate <=> Diphosphate + Adenylyl selenate (R04929, EC 2.7.7.4). Catalysed by 3'-phosphoadenosine 5'-phosphosulfate synthase: Lj5g3v2045020.1, Lj0g3v0358999.1.
  L-Selenocysteine => L-Selenocystathionine. O-Phosphorylhomoserine + L-Selenocysteine <=> L-Selenocystathionine + Orthophosphate (R04944, EC 2.5.1.48). Catalysed by cystathionine gamma-synthase: Lj1g3v2979230.2, Lj1g3v2979230.3, Lj2g3v1068500.1.
  L-Selenocystathionine => Selenohomocysteine. L-Selenocystathionine + H2O <=> Selenohomocysteine + Ammonia + Pyruvate (R04941, EC 4.4.1.13). Catalysed by cysteine-S-conjugate beta-lyase: Lj0g3v0349269.1.
  Selenohomocysteine => L-Selenomethionine. Selenohomocysteine + 5-Methyltetrahydropteroyltri-L-glutamate <=> L-Selenomethionine + Tetrahydropteroyltri-L-glutamate (R09365, EC 2.1.1.14). Catalysed by 5-methyltetrahydropteroyltriglutamate--homocysteine methyltransferase: Lj0g3v0222539.1, Lj1g3v3975830.1, Lj0g3v0068489.1, Lj0g3v0068489.2.
  L-Selenomethionine => Methaneselenol. L-Selenomethionine + H2O <=> Methaneselenol + Ammonia + 2-Oxobutanoate (R04770, EC 4.4.1.11). Catalysed by methionine-gamma-lyase: Lj0g3v0108489.1.
  L-Selenomethionine <=> Se-Methylselenomethionine. S-Adenosyl-L-methionine + L-Selenomethionine <=> S-Adenosyl-L-homocysteine + Se-Methylselenomethionine (R04772, EC 2.1.1.12). Catalysed by methionine S-methyltransferase: Lj2g3v1068510.1.
  L-Selenomethionine => Selenomethionyl-tRNA(Met). ATP + L-Selenomethionine + tRNA(Met) <=> AMP + Diphosphate + Selenomethionyl-tRNA(Met) (R04773, EC 6.1.1.10). Catalysed by methionyl-tRNA synthetase: Lj3g3v3627890.1.
  L-Selenocysteine => L-Selenocystathionine. O-Succinyl-L-homoserine + L-Selenocysteine <=> L-Selenocystathionine + Succinate (R04946, EC 2.5.1.48). Catalysed by cystathionine gamma-synthase: Lj1g3v2979230.2, Lj1g3v2979230.3, Lj2g3v1068500.1.
  Selenite => Hydrogen selenide. Hydrogen selenide + 3 NADP+ + 3 H2O <=> Selenite + 3 NADPH + 5 H+ (R03596, EC 1.8.1.9). Catalysed by thioredoxin reductase (NADPH): Lj0g3v0018789.1, Lj2g3v1574220.1, Lj0g3v0049079.1, Lj0g3v0049079.2.
  Methylselenic acid => Methaneselenol. 2 NADPH + 2 H+ + Methylselenic acid <=> 2 NADP+ + 2 H2O + Methaneselenol (R09372, EC 1.8.1.9). Catalysed by thioredoxin reductase (NADPH): Lj0g3v0018789.1, Lj2g3v1574220.1, Lj0g3v0049079.1, Lj0g3v0049079.2.

Name of this pathway: Selenocompound metabolism - Lotus japonicus
KEGG pathway lja00450
Class: Metabolism > Metabolism of other amino acids
